Fatty acid biosynthesis in Xanthomonas albilineans GPE PC73

Class: Lipid metabolism. Proteins placed by automatic annotation (unreviewed entries).

Member: enoyl-[acyl-carrier-protein] reductase (NADH) (EC 1.3.1.9); trans-2-enoyl-CoA reductase (NAD(+)) (EC 1.3.1.44). Genes: fabV (XALc_0021, D2U842)
  a 2,3-saturated acyl-[ACP] + NAD(+) = a (2E)-enoyl-[ACP] + NADH + H(+) [RHEA:10240]
  a 2,3-saturated acyl-CoA + NAD(+) = a (2E)-enoyl-CoA + NADH + H(+) [RHEA:18177]
Member: beta-ketoacyl-[acyl-carrier-protein] synthase III (EC 2.3.1.180). Genes: fabH (XALc_0624, D2UBL6)
  malonyl-[ACP] + acetyl-CoA + H(+) = 3-oxobutanoyl-[ACP] + CO2 + CoA [RHEA:12080]
Member: 3-oxoacyl-[acyl-carrier-protein] reductase (EC 1.1.1.100). Genes: fabG (XALc_0626, D2UBL8)
  a (3R)-hydroxyacyl-[ACP] + NADP(+) = a 3-oxoacyl-[ACP] + NADPH + H(+) [RHEA:17397]
Member: beta-ketoacyl-[acyl-carrier-protein] synthase I (EC 2.3.1.41); beta-ketoacyl-[acyl-carrier-protein] synthase II (EC 2.3.1.179). Genes: fabF (XALc_0628, D2UBM0)
  a fatty acyl-[ACP] + malonyl-[ACP] + H(+) = a 3-oxoacyl-[ACP] + holo-[ACP] + CO2 [RHEA:22836]
  (9Z)-hexadecenoyl-[ACP] + malonyl-[ACP] + H(+) = 3-oxo-(11Z)-octadecenoyl-[ACP] + holo-[ACP] + CO2 [RHEA:55040]
Other members. Genes: fabF (XALc_0142, D2U856), XALc_1783 (D2U8J7), accB (XALc_0313, D2UAQ2), acpP (XALc_0627, D2UBL9), albI (XALc_1529, D2UDF9)
